Pathway: Pathways of neurodegeneration - multiple diseases - Propithecus coquereli (Coquerel's sifaka) (part 1 of 2)
KEGG pathway pcoq05022
Organism: Propithecus coquereli (Coquerel's sifaka) (Eukaryotes > Animals > Mammals > Primates)
The steps and any description are KEGG's general ones. This genome's genes are matched to them by orthology.
Class: Human Diseases > Neurodegenerative disease

Neurodegeneration is generally defined as progressive, irreversible loss of neurons, which may affect either the peripheral or central nervous system (CNS). Neurodegenerative diseases (NDs) include highly debilitating illnesses, such as Alzheimer (AD), Parkinson disease (PD), amyotrophic lateral sclerosis, Huntington disease, spinocerebellar ataxias, and prion diseases (PrD). The hallmark event, which is thought to be at the root of these diseases, is the progressive accumulation of misfolded protein aggregates. Major basic processes include abnormal protein dynamics due to deficiency of the ubiquitin-proteosome-autophagy system, oxidative stress and free radical formation, endoplasmic reticulum stress, mitochondrial dysfunction and (secondary) disruptions of axonal transport.

Interactions and regulation (reference wiring, genes placed by orthology)
* Key: -> activation, -| inhibition, => induced expression, =| repressed expression, --- binding, -+- dissociation, ..> indirect effect, -/- lost interaction, ... state change.
* Protein --- UBC group (UBC, RPS27A, 105818097 [RP-L40e], 105818146 [RP-L40e])
* PRNP -| the complex of PSMA6 group (PSMA6, PSMA2, PSMA4, PSMA8, PSMA7, PSMA5, PSMA1, PSMA3, PSMB6, PSMB7, PSMB3, PSMB2, PSMB5, PSMB1, PSMB4, 105814731 [PSMA6]) + PSMC2 group (PSMC2, PSMC4, PSMC6, PSMC3, PSMC5, PSMD2, PSMD1, PSMD3, PSMD9, PSMD12, PSMD11, PSMD6, PSMD7, PSMD13, PSMD4, PSMD14, PSMD8, ADRM1, 105817257 [PSMD14])
* SOD1 -| the complex of PSMA6 group + PSMC2 group
* SNCA -| the complex of PSMA6 group + PSMC2 group
* Amyloid beta protein 40/Amyloid beta protein 42 -| the complex of PSMA6 group + PSMC2 group
* HTT -| the complex of PSMA6 group + PSMC2 group
* TARDBP -> PSMA6 group (indirect effect)
* Amyloid beta protein 40/Amyloid beta protein 42 -> CHRM1/CHRM3/CHRM5; GRIN1 group (GRIN1, GRIN2A, GRIN2B, GRIN2C, GRIN2D)
* Amyloid beta protein 40/Amyloid beta protein 42 -> GRM5 (indirect effect)
* CHRM1/CHRM3/CHRM5 -> GNAQ
* GNAQ -> PLCB1 group (PLCB1, PLCB4, PLCB2, PLCB3, PLCG1)
* PLCB1 group -> Diacylglycerol; D-myo-Inositol 1,4,5-trisphosphate
* Diacylglycerol -> PRKCA/PRKCB/PRKCG
* PRKCA/PRKCB/PRKCG -| TRPC3
* D-myo-Inositol 1,4,5-trisphosphate -> ITPR1/ITPR2/ITPR3
* GRM5 -> GNAQ
* Acetylcholine -> CHRM1/CHRM3/CHRM5
* SPTBN2 -| GRM1 (phosphorylation)
* GRM1 -> GNAQ
* UBE2L3/105809975 [UBE2L6] --- UBC group
* PRNP -> GRIN1 group (indirect effect)
* PSEN1/PSEN2 -> ITPR1/ITPR2/ITPR3; RYR1/RYR2/RYR3
* VAPB -| ATF6
* ATF6 => DDIT3; HSPA5; XBP1
* UBA1/UBA7 --- UBC group
* L-Glutamate -> GRM5; GRIN1 group; GRIA1 group (GRIA1, GRIA2, GRIA3, GRIA4)
* PDYN -> GRIN1 group
* HTT -/- DLG4/105822860 [DLG4]
* DLG4/105822860 [DLG4] -> GRIN1 group
* PRKN -> PLCB1 group
* HTT -> ITPR1/ITPR2/ITPR3
* ATXN2L/ATXN2/ATXN3 -> ITPR1/ITPR2/ITPR3
* Calcium cation -> CALM2 group (CALM2, CALM1, CALM3, CALML6, CALML4, CALML3, CALML5)
* CALM2 group -> PPP3CA group (PPP3CA, PPP3CC, PPP3CB, PPP3R2, PPP3R1)
* PPP3CA group -> BAD (dephosphorylation)
* BAD -> 105807375 [CYC] group (105807375 [CYC], 105810555 [CYC], 105812509 [CYC], 105815609 [CYC]) (indirect effect)
* 105807375 [CYC] group -> CASP9
* CASP9 -> CASP3
* SOD1 -| HSPA5
* HSPA5 -| ATF6; ERN1; EIF2AK3
* ERN1 -> XBP1; TRAF2
* TRAF2 -> MAP3K5
* MAP3K5 -> MAP2K7
* MAP2K7 -> MAPK10/MAPK9/105815999 [JNK] (phosphorylation)
* XBP1 => DDIT3
* EIF2AK3 -> EIF2S1/105815896 [EIF2S1]
* EIF2S1/105815896 [EIF2S1] -> ATF4
* ATF4 => DDIT3
* SNCA -| HSPA5
* Amyloid beta protein 40/Amyloid beta protein 42 -> CACNA1C group (CACNA1C, CACNA1D, CACNA1F, 105826139 [CACNA1B], 105815312 [CACNA1S], 105826943 [CACNA1S]); CHRNA7; FAS
* FAS -> FADD
* FADD -> CASP8
* CASP8 -> BID
* BID -> BAX; BAK1
* PRNP -| CACNA1C group
* HTT -| STX1A
* STX1A -| CACNA1C group
* PRNP -| HSPA5
* HTT -> MAP3K10
* MAP3K10 -> MAP2K7 (phosphorylation)
* Rotenone -| ND1 group (ND1, ND2, ND3, ND4, ND4L, ND5, ND6, NDUFV1, NDUFV2, NDUFV3, NDUFA1, NDUFA2, NDUFA3, COXFA4L2, NDUFA5, NDUFA6, NDUFA7, NDUFA8, NDUFA10, NDUFAB1, NDUFA11, NDUFA12, NDUFA13, NDUFB1, NDUFB2, NDUFB3, NDUFB4, NDUFB5, NDUFB6, NDUFB7, NDUFB8, NDUFB9, NDUFB10, NDUFB11, NDUFS1, NDUFS2, NDUFS3, NDUFS4, NDUFS5, NDUFS6, NDUFS7, NDUFS8, NDUFC1, NDUFC2, 105809719 [NDUFA2])
* FASLG -> FAS
* 1-Methyl-4-phenylpyridinium -| ND1 group
* PINK1 -| ND1 group
* SNCA -| ND1 group
* TARDBP -| ND1 group
* LRRK2 -> 105807375 [CYC] group (indirect effect)
* HTT -/- the complex of 105807087 [HIP1] + IFT57 + CASP8
* the complex of 105807087 [HIP1] + IFT57 + CASP8 -> CASP3
* Maneb -| CYTB group (CYTB, 105812563 [UQCRFS1], 105813404 [CYC1], 105824355 [QCR1], 105810895 [QCR2], 105814072 [QCR6], 105809797 [QCR7], 105816045 [QCR8], 105810204 [QCR9], 105811286 [QCR10])
* SOD1 -| VDAC1; TOMM40L/TOMM40
* SOD1 -> Superoxide/Hydrogen peroxide (indirect effect)
* Amyloid beta protein 40/Amyloid beta protein 42 -| COX3 group (COX3, COX1, COX2, COX7A2L, 105812168 [COX4], 105823972 [COX4], 105827580 [COX4], 105807267 [COX5A], 105808354 [COX5B], 105807023 [COX6A], 105815072 [COX6A], 105809322 [COX6B], 105816235 [COX6B], 105809747 [COX6C], 105811110 [COX7A], 105811799 [COX7A], 105816214 [COX7A], 105806701 [COX7B], 105826189 [COX7B], 105810742 [COX7C], 105819043 [COX8])
* HTT -| SDHA group (SDHA, SDHB, SDHD, 105827532 [SDHD]); CYTB group
* BCL2 -| VDAC1
* HTRA2 -| 105807375 [CYC] group
* TRAP1 -| 105807375 [CYC] group
* APAF1 -> CASP9
* PINK1 -/- PRKN
* PRKN -/- MFN1/MFN2
* Amyloid beta protein 40/Amyloid beta protein 42 -> PPID/105814301 [PPID]
* Amyloid beta protein 40/Amyloid beta protein 42 -| HSD17B10
* HSD17B10 -> VDAC1 group (VDAC1, SLC25A31, SLC25A4, SLC25A5, SLC25A6, PPIF, VDAC2, VDAC3)
* VDAC1 group -> 105807375 [CYC] group (indirect effect)
* PPID/105814301 [PPID] -> VDAC1 group
* PARK7/105825287 [PARK7] -/- BCL2L1/105814728 [BCL2L1]
* BCL2L1/105814728 [BCL2L1] -/- BAX
* BAX -> 105807375 [CYC] group (indirect effect)
* PRKN -/- BAX
* TNF -> TNFRSF1A/TNFRSF1B
* TNFRSF1A/TNFRSF1B -> DAXX
* DAXX -> MAP3K5
* MAP3K5 -> MAP2K3; MAP2K6 (phosphorylation)
* MAP2K3 -> MAPK14 group (MAPK14, MAPK13, MAPK12, MAPK11) (phosphorylation)
* MAP2K6 -> MAPK14 group (phosphorylation)
* OPTN -/- MAP1LC3A/MAP1LC3B/105810391 [MAP1LC]
* NEFL -| KIF5A group (KIF5A, KIF5B, KIF5C, KLC4, KLC1, KLC3, KLC2)
* the complex of TBK1 + TANK -> SMCR8 (phosphorylation)
* the complex of TBK1 + TANK -/- SQSTM1
* SQSTM1 -/- MAP1LC3A/MAP1LC3B/105810391 [MAP1LC]
* RAB1A -/- C9orf72
* C9orf72 -/- the complex of ULK1/ULK2 + ATG13 + ATG101
* the complex of ULK1/ULK2 + ATG13 + ATG101 -> the complex of BECN1 + PIK3R4 (phosphorylation)
* AMBRA1 -> BECN1 (phosphorylation)
* HTT -| BECN1
* ATXN3 -/- BECN1
* ALS2 -/- RAB5A
* ALS2 --- RAC1
* PSEN1 -> GSK3B
* GSK3B -| KIF5A group (phosphorylation)
* NEFM -| KIF5A group
* NEFH -| KIF5A group
* MTOR -| ULK1/ULK2
* ATG101 -> RB1CC1 (phosphorylation)
* the complex of BECN1 + PIK3R4 + NRBF2 + PIK3C3 + ATG14 -> 1-Phosphatidyl-1D-myo-inositol 3-phosphate
* 1-Phosphatidyl-1D-myo-inositol 3-phosphate -> WIPI2/WIPI1; ZFYVE1
* ATG2B/ATG2A --- WIPI2/WIPI1
* Calcium cation -> PPP3CA group; CAPN1/CAPN2
* CAPN1/CAPN2 -> CDK5R1
* PPP3CA group -> GSK3B
* GSK3B -> MAPT (phosphorylation)
* MAPT -| TUBA4A group (TUBA4A, TUBA1A, TUBA8, TUBAL3, 105815399 [TUBA], 105815409 [TUBA], 105815498 [TUBA], 105815885 [TUBA], 105819624 [TUBA]); TUBB4A group (TUBB4A, TUBB, TUBB4B, TUBB1, 105816062 [TUBB], 105820645 [TUBB], 105827242 [TUBB])
* CALM2 group -> CAMK2B group (CAMK2B, CAMK2D, CAMK2A, CAMK2G)
* CAMK2B group -> MAPT (phosphorylation)
* CDK5R1 -> MAPT (phosphorylation)
* PRNP -> GSK3B; CSNK2A1/CSNK2A2/CSNK2B
* CSNK2A1/CSNK2A2/CSNK2B -| KIF5A group (phosphorylation)
* HTT -> MAPK10/MAPK9/105815999 [JNK]
* MAPK10/MAPK9/105815999 [JNK] -| KIF5A group (phosphorylation)
* FZD7 group (FZD7, FZD1, FZD2, FZD3, FZD4, FZD8, FZD5, FZD6, FZD9, FZD10) -> DVL3/DVL2/DVL1
* DVL3/DVL2/DVL1 -| GSK3B
* GSK3B -| CTNNB1 (phosphorylation)
* CDK5 -> MAPT (phosphorylation)
* SOD1 -| DNAH12 group (DNAH12, DNAH7, DNAH5, DNAH14, DNAH6, DNAH3, DNAH9, DNAH2, DNAH8, DNAH11, DNAH17, DNAH10, DNAH1, DNALI1, DNAI1, DNAI2, DNAL1, DNAL4)
* Amyloid beta protein 40/Amyloid beta protein 42 -> AGER
* Amyloid beta protein 40/Amyloid beta protein 42 -> DKK2/DKK4/DKK1 (indirect effect)
* DKK2/DKK4/DKK1 -| WNT1 group (WNT1, WNT2B, WNT2, WNT3A, WNT3, WNT4, WNT5A, WNT5B, WNT6, WNT7A, WNT8A, WNT8B, WNT9A, WNT9B, WNT10A, WNT10B, WNT11, WNT16, 105822738 [WNT7])
* WNT1 group -> the complex of LRP6/LRP5 + FZD7 group
* AGER -> HRAS/KRAS/NRAS; NOX1/CYBB/NOX4
* NOX1/CYBB/NOX4 -> Superoxide
* Superoxide -> RELA/NFKB1
* RELA/NFKB1 => NOS2; PTGS2; TNF; IL6; IL1A/IL1B; CSF1
* HRAS/KRAS/NRAS -> ARAF/BRAF/RAF1
* ARAF/BRAF/RAF1 -> MAP2K1/MAP2K2 (phosphorylation)
* MAP2K1/MAP2K2 -> MAPK1/MAPK3 (phosphorylation)
* [Protein]-N(epsilon)-(carboxymethyl)lysine/[Protein]-N(epsilon)-(carboxyethyl)lysine/[Protein]-pyrraline -> AGER

Genes
* CSNK2A1 (105804919): casein kinase II subunit alpha [K03097; EC 2.7.11.1]
* BCL2L1 (105804942): bcl-2-like protein 1 [K04570]
* MAP1LC3A (105804954): microtubule-associated proteins 1A/1B light chain 3A [K10435]
* PSMD6 (105804976): 26S proteasome non-ATPase regulatory subunit 6 [K03037]
* TNFRSF1A (105805081): tumor necrosis factor receptor superfamily member 1A [K03158]
* DNAL4 (105805182): dynein light chain 4, axonemal [K10412]
* ATF4 (105805232): cyclic AMP-dependent transcription factor ATF-4 [K04374]
* NDUFA6 (105805267): NADH dehydrogenase [ubiquinone] 1 alpha subcomplex subunit 6 [K03950]
* 105805276: casein kinase I isoform delta-A isoform X1 [K08960; EC 2.7.11.1]
* CACNA1D (105805290): voltage-dependent L-type calcium channel subunit alpha-1D isoform X1 [K04851]
* UBE2J1 (105805355): ubiquitin-conjugating enzyme E2 J1 isoform X1 [K10578; EC 2.3.2.23]
* PPP3R2 (105805391): calcineurin subunit B type 2 [K06268]
* LRRK2 (105805497): leucine-rich repeat serine/threonine-protein kinase 2 [K08844; EC 2.7.11.1]
* UBA7 (105805667): ubiquitin-like modifier-activating enzyme 7 isoform X1 [K10698; EC 6.2.1.45]
* CALM2 (105805895): calmodulin [K02183]
* ATP5F1E (105805900): ATP synthase subunit epsilon, mitochondrial [K02135]
* ATXN2L (105805979): ataxin-2-like protein isoform X1 [K23625]
* RAC1 (105805988): ras-related C3 botulinum toxin substrate 1 isoform X1 [K04392]
* WIPI2 (105806035): WD repeat domain phosphoinositide-interacting protein 2 isoform X1 [K17908]
* ATP2A1 (105806040): sarcoplasmic/endoplasmic reticulum calcium ATPase 1 isoform X1 [K05853; EC 7.2.2.10]
* RAB1A (105806139): ras-related protein Rab-1A [K07874]
* PLCB1 (105806167): LOW QUALITY PROTEIN: 1-phosphatidylinositol 4,5-bisphosphate phosphodiesterase beta-1 [K05858; EC 3.1.4.11]
* PLCB4 (105806182): 1-phosphatidylinositol 4,5-bisphosphate phosphodiesterase beta-4 isoform X1 [K05858; EC 3.1.4.11]
* PRNP (105806197): major prion protein [K05634]
* NDUFB5 (105806237): NADH dehydrogenase [ubiquinone] 1 beta subcomplex subunit 5, mitochondrial [K03961]
* MFN1 (105806239): mitofusin-1 [K21356; EC 3.6.5.-]
* GPX7 (105806291): glutathione peroxidase 7 [K00432; EC 1.11.1.9]
* GSK3B (105806400): glycogen synthase kinase-3 beta [K03083; EC 2.7.11.26]
* ATF6 (105806404): cyclic AMP-dependent transcription factor ATF-6 alpha [K09054]
* NDUFS2 (105806434): NADH dehydrogenase [ubiquinone] iron-sulfur protein 2, mitochondrial [K03935; EC 7.1.1.2]
* TOMM40L (105806450): mitochondrial import receptor subunit TOM40B [K11518]
* HSPA5 (105806582): 78 kDa glucose-regulated protein [K09490; EC 5.6.1.10]
* PSMB7 (105806589): proteasome subunit beta type-7 [K02739; EC 3.4.25.1]
* 105806701: cytochrome c oxidase subunit 7b [K02271]
* APP (105806913): amyloid beta A4 protein isoform X1 [K04520]
* ATP5PF (105806914): ATP synthase-coupling factor 6, mitochondrial isoform X1 [K02131]
* 105807023: cytochrome c oxidase subunit 6a [K02266]
* STX1A (105807057): syntaxin-1A [K04560]
* 105807087: huntingtin interacting protein 1 [K04559]
* FZD9 (105807089): frizzled-9 [K02842]
* CALM1 (105807119): calmodulin [K02183]
* 105807267: cytochrome c oxidase subunit 5a [K02264]
* 105807308: F-type H+-transporting ATPase subunit gamma [K02136]
* DVL3 (105807364): segment polarity protein dishevelled homolog DVL-3 isoform X1 [K02353]
* 105807375: cytochrome c [K08738]
* KLC4 (105807458): kinesin light chain 4 isoform X1 [K10407]
* DNAH12 (105807521): LOW QUALITY PROTEIN: dynein heavy chain 12, axonemal [K10408]
* KRAS (105807545): GTPase KRas [K07827]
* PSMD2 (105807577): 26S proteasome non-ATPase regulatory subunit 2 [K03028]
* ITPR2 (105807599): inositol 1,4,5-trisphosphate receptor type 2 [K04959]
* MAP2K7 (105807933): dual specificity mitogen-activated protein kinase kinase 7 isoform X1 [K04431; EC 2.7.12.2]
* NDUFA7 (105807952): NADH dehydrogenase [ubiquinone] 1 alpha subcomplex subunit 7 [K03951]
* DNAH7 (105808078): dynein heavy chain 7, axonemal [K10408]
* WNT9A (105808138): protein Wnt-9a isoform X1 [K01064]
* WNT3A (105808139): protein Wnt-3a [K00312]
* PSMA8 (105808189): proteasome subunit alpha type-7-like [K02731; EC 3.4.25.1]
* NOX4 (105808219): NADPH oxidase 4 [K21423; EC 1.6.3.-]
* GRM5 (105808222): metabotropic glutamate receptor 5 [K04604]
* FZD4 (105808252): frizzled-4 [K02354]
* 105808354: cytochrome c oxidase subunit 5b [K02265]
* ACTR1B (105808355): beta-centractin [K16575]
* CYBB (105808432): NADPH oxidase 2 [K21421; EC 1.-.-.-]
* ATP5F1C (105808520): ATP synthase subunit gamma, mitochondrial [K02136]
* PSMB2 (105808623): proteasome subunit beta type-2 [K02734; EC 3.4.25.1]
* NDUFB4 (105808667): NADH dehydrogenase [ubiquinone] 1 beta subcomplex subunit 4 [K03960]
* WNT10A (105808762): protein Wnt-10a [K01357]
* WNT6 (105808766): protein Wnt-6 [K00445]
* TUBA4A (105808789): tubulin alpha-4A chain isoform X1 [K07374]
* ATP5F1A (105808883): ATP synthase subunit alpha, mitochondrial [K02132]
* DNAH5 (105808886): dynein heavy chain 5, axonemal [K10408]
* CHRNA7 (105808941): neuronal acetylcholine receptor subunit alpha-7 isoform X1 [K04809]
* NDUFB7 (105808983): NADH dehydrogenase [ubiquinone] 1 beta subcomplex subunit 7 [K03963]
* BAX (105809316): apoptosis regulator BAX [K02159]
* 105809322: cytochrome c oxidase subunit 6b [K02267]
* GRIN2D (105809381): glutamate receptor ionotropic, NMDA 2D [K05212]
* ATXN1 (105809459): ataxin-1 [K23616]
* SLC25A31 (105809466): ADP/ATP translocase 4 [K05863]
* NDUFA3 (105809556): NADH dehydrogenase [ubiquinone] 1 alpha subcomplex subunit 3 [K03947]
* PRKCG (105809569): protein kinase C gamma type [K19663; EC 2.7.11.13]
* 105809719: NADH dehydrogenase (ubiquinone) 1 alpha subcomplex subunit 2 [K03946]
* 105809747: cytochrome c oxidase subunit 6c [K02268]
* FZD6 (105809796): frizzled-6 isoform X1 [K02376]
* 105809797: ubiquinol-cytochrome c reductase subunit 7 [K00417]
* 105809975: ubiquitin/ISG15-conjugating enzyme E2 L6-like [K04553; EC 2.3.2.23]
* SLC25A4 (105810108): ADP/ATP translocase 1 [K05863]
* CASP3 (105810111): caspase-3 [K02187; EC 3.4.22.56]
* DNAH14 (105810116): LOW QUALITY PROTEIN: dynein heavy chain 14, axonemal [K10408]
* CSNK1A1L (105810132): casein kinase I isoform alpha-like [K08957; EC 2.7.11.1]
* CAPN2 (105810138): calpain-2 catalytic subunit [K03853; EC 3.4.22.53]
* NEFH (105810175): LOW QUALITY PROTEIN: neurofilament heavy polypeptide [K04574]
* UBE2L3 (105810190): ubiquitin-conjugating enzyme E2 L3 isoform X1 [K04552; EC 2.3.2.23]
* XBP1 (105810198): LOW QUALITY PROTEIN: X-box-binding protein 1 [K09027]
* MAPK1 (105810199): mitogen-activated protein kinase 1 [K04371; EC 2.7.11.24]
* 105810204: ubiquinol-cytochrome c reductase subunit 9 [K00419]
* DNAH6 (105810258): dynein heavy chain 6, axonemal [K10408]
* EIF2AK3 (105810299): eukaryotic translation initiation factor 2-alpha kinase 3 isoform X1 [K08860; EC 2.7.11.1]
* CHMP2B (105810348): charged multivesicular body protein 2b [K12192]
* 105810391: microtubule-associated proteins 1A/1B light chain 3C [K10435]
* PSEN2 (105810413): presenilin-2 [K04522; EC 3.4.23.-]
* WNT5A (105810548): protein Wnt-5a isoform X1 [K00444]
* 105810555: cytochrome c [K08738]
* NRAS (105810591): GTPase NRas [K07828]
* WNT2B (105810592): protein Wnt-2b isoform X1 [K00182]
* 105810742: cytochrome c oxidase subunit 7c [K02272]
* MAP2K1 (105810783): dual specificity mitogen-activated protein kinase kinase 1 [K04368; EC 2.7.12.2]
* 105810895: ubiquinol-cytochrome c reductase core subunit 2 [K00415]
* DNAH3 (105810898): dynein heavy chain 3, axonemal [K10408]
* NDUFAB1 (105810924): acyl carrier protein, mitochondrial [K03955]
* DCTN5 (105810930): dynactin subunit 5 isoform X1 [K10427]
* PRKCB (105810946): protein kinase C beta type isoform X1 [K19662; EC 2.7.11.13]
* PSMC3 (105811066): 26S protease regulatory subunit 6A [K03065]
* NDUFS3 (105811072): NADH dehydrogenase [ubiquinone] iron-sulfur protein 3, mitochondrial [K03936; EC 7.1.1.2]
* ATG13 (105811079): autophagy-related protein 13 isoform X1 [K08331]
* AMBRA1 (105811088): activating molecule in BECN1-regulated autophagy protein 1 isoform X1 [K17985]
* 105811110: cytochrome c oxidase subunit 7a [K02270]
* BCL2 (105811149): apoptosis regulator Bcl-2 [K02161]
* ATP5F1D (105811230): ATP synthase subunit delta, mitochondrial [K02134]
* 105811286: ubiquinol-cytochrome c reductase subunit 10 [K00420]
* NDUFS7 (105811289): NADH dehydrogenase [ubiquinone] iron-sulfur protein 7, mitochondrial [K03940; EC 7.1.1.2]
* APC2 (105811299): adenomatous polyposis coli protein 2 [K02085]
* WNT11 (105811413): protein Wnt-11 [K01384]
* IFT57 (105811699): LOW QUALITY PROTEIN: intraflagellar transport protein 57 homolog [K04638]
* 105811799: cytochrome c oxidase subunit 7a [K02270]
* TUBB4A (105811880): tubulin beta-4A chain isoform X1 [K07375]
* NDUFA11 (105811892): NADH dehydrogenase [ubiquinone] 1 alpha subcomplex subunit 11 [K03956]
* MAP2K2 (105811965): dual specificity mitogen-activated protein kinase kinase 2 [K04369; EC 2.7.12.2]
* C9orf72 (105811986): guanine nucleotide exchange protein C9orf72 [K23609]
* WNT8A (105812010): protein Wnt-8a isoform X1 [K00714]
* PPP3R1 (105812112): calcineurin subunit B type 1 [K06268]
* 105812168: cytochrome c oxidase subunit 4 [K02263]
* MAPK14 (105812191): mitogen-activated protein kinase 14 [K04441; EC 2.7.11.24]
* MAPK13 (105812227): mitogen-activated protein kinase 13 [K04441; EC 2.7.11.24]
* NDUFS5 (105812318): NADH dehydrogenase [ubiquinone] iron-sulfur protein 5 [K03938]
* DNALI1 (105812321): axonemal dynein light intermediate polypeptide 1 [K10410]
* PRKN (105812371): E3 ubiquitin-protein ligase parkin [K04556; EC 2.3.2.31]
* PSMA2 (105812491): proteasome subunit alpha type-2 [K02726; EC 3.4.25.1]
* CAMK2B (105812493): calcium/calmodulin-dependent protein kinase type II subunit beta isoform X1 [K04515; EC 2.7.11.17]
* 105812509: cytochrome c [K08738]
* 105812563: cytochrome b-c1 complex subunit Rieske, mitochondrial [K00411; EC 7.1.1.8]
* KLC1 (105812612): kinesin light chain 1 isoform X1 [K10407]
* SNCA (105812661): alpha-synuclein isoform X1 [K04528]
* MAPK10 (105812700): mitogen-activated protein kinase 10 isoform X1 [K04440; EC 2.7.11.24]
* ITPR1 (105812706): inositol 1,4,5-trisphosphate receptor type 1 isoform X1 [K04958]
* WNT5B (105812910): protein Wnt-5b [K00444]
* TRAP1 (105812967): heat shock protein 75 kDa, mitochondrial [K09488]
* GRIN2A (105813016): glutamate receptor ionotropic, NMDA 2A isoform X1 [K05209]
* NDUFB10 (105813050): NADH dehydrogenase [ubiquinone] 1 beta subcomplex subunit 10 [K03966]
* PTGS2 (105813187): prostaglandin G/H synthase 2 [K11987; EC 1.14.99.1]
* CSNK2A2 (105813220): casein kinase II subunit alpha' isoform X1 [K03097; EC 2.7.11.1]
* 105813404: ubiquinol-cytochrome c reductase cytochrome c1 subunit [K00413]
* NOS2 (105813504): nitric oxide synthase, inducible [K13241; EC 1.14.13.39]
* PSMD11 (105813564): 26S proteasome non-ATPase regulatory subunit 11 [K03036]
* CDK5R1 (105813565): cyclin-dependent kinase 5 activator 1 [K11716]
* NDUFV2 (105813610): NADH dehydrogenase [ubiquinone] flavoprotein 2, mitochondrial [K03943; EC 7.1.1.2]
* UCHL1 (105813709): ubiquitin carboxyl-terminal hydrolase isozyme L1 [K05611; EC 3.4.19.12]
* PSMA5 (105813718): proteasome subunit alpha type-5 [K02729; EC 3.4.25.1]
* MAPK12 (105813949): mitogen-activated protein kinase 12 [K04441; EC 2.7.11.24]
* MAPK11 (105813961): mitogen-activated protein kinase 11 isoform X1 [K04441; EC 2.7.11.24]
* 105814072: ubiquinol-cytochrome c reductase subunit 6 [K00416]
* RYR3 (105814216): ryanodine receptor 3 [K04963]
* SPG11 (105814245): spatacsin [K19026]
* 105814301: peptidyl-prolyl cis-trans isomerase D [K05864; EC 5.2.1.8]
* PSMB5 (105814447): proteasome subunit beta type-5 [K02737; EC 3.4.25.1]
* PLCB2 (105814456): 1-phosphatidylinositol 4,5-bisphosphate phosphodiesterase beta-2 [K05858; EC 3.1.4.11]
* CHRM5 (105814510): muscarinic acetylcholine receptor M5 [K04133]
* BDNF (105814556): brain-derived neurotrophic factor isoform X1 [K04355]
* CAT (105814601): catalase [K03781; EC 1.11.1.6]
* 105814632: F-type H+-transporting ATPase subunit c [K02128]
* BRAF (105814677): serine/threonine-protein kinase B-raf [K04365; EC 2.7.11.1]
* NDUFB2 (105814705): NADH dehydrogenase [ubiquinone] 1 beta subcomplex subunit 2, mitochondrial [K03958]
* 105814707: ubiquitin carboxyl-terminal hydrolase isozyme L1-like [K05611; EC 3.4.19.12]
* 105814728: bcl-2-like protein 1 isoform X1 [K04570]
* 105814731: LOW QUALITY PROTEIN: proteasome subunit alpha type-6-like [K02730; EC 3.4.25.1]
* DCTN6 (105814740): dynactin subunit 6 [K10428]
* RPS27A (105814769): ubiquitin-40S ribosomal protein S27a [K02977]
* NOX1 (105814920): NADPH oxidase 1 isoform X1 [K08008]
* ATG2B (105814986): autophagy-related protein 2 homolog B [K17906]
* 105815072: cytochrome c oxidase subunit 6a [K02266]
* PSMC2 (105815191): 26S protease regulatory subunit 7 [K03061]
* TRPC3 (105815261): short transient receptor potential channel 3 isoform X1 [K04966]
* GPR37 (105815299): prosaposin receptor GPR37 [K04243]
* NDUFB1 (105815301): NADH dehydrogenase [ubiquinone] 1 beta subcomplex subunit 1 [K03957]
* 105815312: voltage-dependent calcium channel L type alpha-1S [K04857]
* TUBA1A (105815384): tubulin alpha-1A chain isoform X1 [K07374]
* 105815399: tubulin alpha chain-like [K07374]
* 105815409: tubulin alpha-1C chain [K07374]
* GNAQ (105815495): guanine nucleotide-binding protein G(q) subunit alpha [K04634]
* 105815498: tubulin alpha-1B chain-like [K07374]
* ATP5MC3 (105815572): ATP synthase F(0) complex subunit C3, mitochondrial [K02128]
* 105815609: cytochrome c [K08738]
* WNT4 (105815675): protein Wnt-4 [K00408]
* ATP5F1B (105815718): ATP synthase subunit beta, mitochondrial [K02133; EC 7.1.2.2]
* NDUFC2 (105815768): NADH dehydrogenase [ubiquinone] 1 subunit C2 [K03968]
